# SFXN1
Organism: Homo sapiens

Predicted complexes listed under this subunit:
- CDH19, SFXN1, THAP1 [hu.MAP3]
- GLB1L3, CDH19, SFXN1 [hu.MAP3]
- RCN2, SFXN1, TMEM14B, TMEM14C [Havugimana2012]